L-leucine biosynthesis in Hymenobacter mucosus

Class: Amino-acid biosynthesis. Proteins placed by automatic annotation (unreviewed entries).

Sub-pathway: L-leucine from 3-methyl-2-oxobutanoate
Step 2 of 4: 3-isopropylmalate dehydratase (EC 4.2.1.33). Genes: leuC (SAMN06269173_104454, A0A238XXG8), leuD (SAMN06269173_104455, A0A238XXH7)
  (2R,3S)-3-isopropylmalate = (2S)-2-isopropylmalate [RHEA:32287]
Step 3 of 4: 3-isopropylmalate dehydrogenase (EC 1.1.1.85). Genes: leuB (SAMN06269173_104456, A0A238XWC8)
  (2R,3S)-3-isopropylmalate + NAD(+) = 4-methyl-2-oxopentanoate + CO2 + NADH [RHEA:32271]
Step 4 of 4: branched-chain-amino-acid transaminase (EC 2.6.1.42). Genes: SAMN06269173_102179 (A0A238W2V1)
  L-leucine + 2-oxoglutarate = 4-methyl-2-oxopentanoate + L-glutamate [RHEA:18321]
  L-valine + 2-oxoglutarate = 3-methyl-2-oxobutanoate + L-glutamate [RHEA:24813]
  L-isoleucine + 2-oxoglutarate = (S)-3-methyl-2-oxopentanoate + L-glutamate [RHEA:24801]
Step 4 of 4: branched-chain-amino-acid transaminase (EC 2.6.1.42). Genes: ilvE (SAMN06269173_104446, A0A238XX23)
  L-isoleucine + 2-oxoglutarate = (S)-3-methyl-2-oxopentanoate + L-glutamate [RHEA:24801]
  L-valine + 2-oxoglutarate = 3-methyl-2-oxobutanoate + L-glutamate [RHEA:24813]
  L-leucine + 2-oxoglutarate = 4-methyl-2-oxopentanoate + L-glutamate [RHEA:18321]
